Siroheme biosynthesis in Aspergillus homomorphus CBS 101889

Class: Porphyrin-containing compound metabolism. Proteins placed by automatic annotation (unreviewed entries).

Sub-pathway: sirohydrochlorin from precorrin-2
Step 1 of 1: precorrin-2 dehydrogenase (EC 1.3.1.76). Genes: BO97DRAFT_408245 (A0A395HM36)
  precorrin-2 + NAD(+) = sirohydrochlorin + NADH + 2 H(+) [RHEA:15613]
